Organism: Chlamydomonas reinhardtii
Source: MapMan bin assignment (MapMan 3, JGI v5.5)

Lightreaction (1):
- CHLRE_02g107450v5 (uncharacterized protein)

MapMan bin: S-assimilation > APS;PS
Parent bin: S-assimilation
Child terms with annotated genes: S-assimilation > APS;PS > lightreaction (1)
